AGORA2 Lachnospiraceae nov ERR1204064: Vitamin B2 metabolism
Organism: Lachnospiraceae nov ERR1204064
3 reactions and 5 genes.
Reactions are grouped by the subsystem they have in other AGORA2 strains.

1. GTP diphosphokinase, EC 2.7.6.5
   ATP + GTP => AMP + Guanosine 3-diphosphate 5-triphosphate + H+  (cytoplasm)
   Genes: ERR1204064.contigs.RAST.CDS.3670 or ERR1204064.contigs.RAST.CDS.3649 or ERR1204064.contigs.RAST.CDS.1474 or ERR1204064.contigs.RAST.CDS.1343

2. Riboflavin Kinase, EC 2.7.1.26
   ATP + Riboflavin => ADP + FMN + H+  (cytoplasm)
   Genes: ERR1204064.contigs.RAST.CDS.844 and ERR1204064.contigs.RAST.CDS.844

3. FMN Adenylyltransferase, EC 2.7.7.2
   ATP + FMN + H+ => FAD + Diphosphate  (cytoplasm)
   Genes: ERR1204064.contigs.RAST.CDS.844 and ERR1204064.contigs.RAST.CDS.844